Tetrahydrofolate biosynthesis in Cytobacillus firmus

Class: Cofactor biosynthesis. Proteins placed by automatic annotation (unreviewed entries).

Sub-pathway: 2-amino-4-hydroxy-6-hydroxymethyl-7,8-dihydropteridine diphosphate from 7,8-dihydroneopterin triphosphate
Step 3 of 4: dihydroneopterin aldolase (EC 4.1.2.25). Genes: DFO70_1216 (A0A366JKX4)
  7,8-dihydroneopterin = 6-hydroxymethyl-7,8-dihydropterin + glycolaldehyde [RHEA:10540]
Step 4 of 4: 2-amino-4-hydroxy-6-hydroxymethyldihydropteridine diphosphokinase (EC 2.7.6.3). Genes: DFO70_1215 (A0A366JKR0)
  6-hydroxymethyl-7,8-dihydropterin + ATP = (7,8-dihydropterin-6-yl)methyl diphosphate + AMP + H(+) [RHEA:11412]

Sub-pathway: 7,8-dihydrofolate from 2-amino-4-hydroxy-6-hydroxymethyl-7,8-dihydropteridine diphosphate and 4-aminobenzoate
Step 1 of 2: dihydropteroate synthase (EC 2.5.1.15). Genes: DFO70_1217 (A0A366JJ33)
  (7,8-dihydropterin-6-yl)methyl diphosphate + 4-aminobenzoate = 7,8-dihydropteroate + diphosphate [RHEA:19949]

Sub-pathway: 5,6,7,8-tetrahydrofolate from 7,8-dihydrofolate
Step 1 of 1: dihydrofolate reductase (EC 1.5.1.3). Genes: DFO70_112146 (A0A366JMM5)
  (6S)-5,6,7,8-tetrahydrofolate + NADP(+) = 7,8-dihydrofolate + NADPH + H(+) [RHEA:15009]
